Integrin signaling - Artibeus jamaicensis (Jamaican fruit-eating bat)
KEGG pathway ajm04518
Organism: Artibeus jamaicensis (Jamaican fruit-eating bat) (Eukaryotes > Animals > Mammals > Chiroptera)
The steps and any description are KEGG's general ones. This genome's genes are matched to them by orthology.

Interactions and regulation (reference wiring, genes placed by orthology)
- LAMC3 group (LAMC3, LAMB4, LAMA1, LAMA2, LAMA3, LAMA5, LAMA4, LAMB1, LAMB2, LAMB3, LAMC1, LAMC2) activates the complex of ITGB1 + ITGA3.
- VCAM1 activates the complex of ITGA9 + ITGB1.
- FN1 activates the complex of ITGB1 + ITGA5.
- FN1 activates the complex of ITGAV + ITGB1.
- COL1A2 group (COL1A2, COL1A1, COL2A1, COL4A2, COL4A1, COL4A4, COL4A3, COL4A5, COL6A5, COL6A6, COL6A2, COL6A1, COL6A3, COL9A2, COL9A3, COL9A1, 119048301 [COL6A]) activates the complex of ITGB1 + ITGA1.
- LAMC3 group activates the complex of ITGB1 + ITGA1.
- COL1A2 group activates the complex of ITGA2 + ITGB1.
- LAMC3 group activates the complex of ITGA2 + ITGB1.
- RELN activates the complex of ITGB1 + ITGA3.
- THBS2 group (THBS2, THBS4, THBS3, COMP, THBS1) activates the complex of ITGB1 + ITGA3.
- LAMC3 group activates the complex of ITGB1 + ITGA6.
- SPP1 activates the complex of ITGA9 + ITGB1.
- TNC group (TNC, TNN, TNR, TNXB) activates the complex of ITGA9 + ITGB1.
- VCAM1 activates the complex of ITGB1 + ITGA4.
- MADCAM1 activates the complex of ITGB1 + ITGA4.
- CDH1 activates the complex of ITGAE + ITGB7.
- ICAM1/ICAM2/ICAM3 activates the complex of ITGAL + ITGB2.
- C3 activates the complex of ITGAM + ITGB2.
- ICAM1 activates the complex of ITGAM + ITGB2.
- FGA/FGB/FGG activates the complex of ITGAM + ITGB2.
- FN1 activates the complex of ITGA8 + ITGB1.
- VTN activates the complex of ITGA8 + ITGB1.
- TNC group activates the complex of ITGA8 + ITGB1.
- FBN1 activates the complex of ITGB1 + ITGA5.
- DSPP activates the complex of ITGB1 + ITGA5.
- SPP1 activates the complex of ITGB1 + ITGA5.
- THBS2 group activates the complex of ITGB1 + ITGA5.
- SPP1 activates the complex of ITGAV + ITGB1.
- VTN activates the complex of ITGAV + ITGB1.
- VTN activates the complex of ITGAV + ITGB3.
- FN1 activates the complex of ITGAV + ITGB3.
- VWF activates the complex of ITGAV + ITGB3.
- SPP1 activates the complex of ITGAV + ITGB3.
- COL1A2 group activates the complex of ITGA10 + ITGB1.
- COL1A2 group activates the complex of ITGA11 + ITGB1.
- LAMC3 group activates the complex of ITGB1 + ITGA7.
- LAMC3 group activates the complex of ITGA6 + ITGB4.
- FN1 activates the complex of ITGA4 + ITGB7.
- FN1 activates the complex of ITGB1 + ITGA4.
- SPP1 activates the complex of ITGB1 + ITGA4.
- THBS2 group activates the complex of ITGB1 + ITGA4.
- MADCAM1 activates the complex of ITGA4 + ITGB7.
- VCAM1 activates the complex of ITGA4 + ITGB7.
- C3 activates the complex of ITGAX + ITGB2.
- ICAM1 activates the complex of ITGAX + ITGB2.
- FGA/FGB/FGG activates the complex of ITGAX + ITGB2.
- ICAM3 activates ITGB2.
- VCAM1 activates ITGB2.
- FGA/FGB/FGG activates ITGB2.
- The complex of NPNT + FREM2 + FRAS1 activates the complex of ITGA8 + ITGB1.
- FN1 activates the complex of ITGA2B + ITGB3.
- VWF activates the complex of ITGA2B + ITGB3.
- THBS2 group activates the complex of ITGA2B + ITGB3.
- FGA/FGB/FGG activates the complex of ITGA2B + ITGB3.
- THBS2 group activates the complex of ITGAV + ITGB3.
- VTN activates the complex of ITGAV + ITGB5.
- IBSP activates the complex of ITGAV + ITGB5.
- SPP1 activates the complex of ITGAV + ITGB5.
- DMP1 activates the complex of ITGAV + ITGB3.
- FGA/FGB/FGG activates the complex of ITGAV + ITGB3.
- TGFB1 activates the complex of ITGAV + ITGB5.
- SPP1 activates the complex of ITGA4 + ITGB7.
- FN1 activates ITGB2.
- VTN activates the complex of ITGA2B + ITGB3.
- FN1 activates the complex of ITGB6 + ITGAV.
- TNC group activates the complex of ITGB6 + ITGAV.
- FN1 activates the complex of ITGB8 + ITGAV.
- DSPP activates the complex of ITGB6 + ITGAV.
- TGFB1 activates the complex of ITGB6 + ITGAV.
- TGFB1 activates the complex of ITGB8 + ITGAV.
- COL1A1 group (LAMC3, COL1A2, COL1A1, COL2A1, COL4A2, COL4A1, COL4A4, COL4A3, COL4A5, COL6A5, COL6A6, COL6A2, COL6A1, COL6A3, COL9A2, COL9A3, COL9A1, THBS2, THBS4, THBS3, COMP, FREM2, DMP1, DSPP, FBN1, FGA, FGB, FGG, LAMB4, FN1, NPNT, LAMA1, LAMA2, TNC, TNN, TNR, TNXB, IBSP, ICAM1, ICAM2, ICAM3, LAMA3, LAMA5, LAMA4, LAMB1, LAMB2, LAMB3, LAMC1, LAMC2, RELN, SPP1, TGFB1, THBS1, C3, VCAM1, VTN, VWF, FRAS1, MADCAM1, CDH1, 119048301 [COL6A]) activates the complex of ITGB1 group (ITGB1, ITGB2, ITGB3, ITGB4, ITGB5, ITGB6, ITGB7, ITGB8) + ITGA11 group (ITGA11, ITGA6, ITGA1, ITGA2, ITGA2B, ITGA3, ITGA4, ITGA5, ITGA7, ITGA9, ITGAE, ITGAL, ITGAM, ITGAV, ITGAX, ITGA10, ITGA8).
- The complex of ITGB1 group + ITGA11 group activates FLNA/FLNB, TLN1/TLN2, VCL, PXN, ACTN4/ACTN1, FERMT2/FERMT1/FERMT3, the complex of PARVA/PARVB/PARVG + LIMS1 + ILK, PTK2 and SRC.
- PXN activates ACTB/ACTG1/119046540 [ACTB_G1].
- VCL activates ACTB/ACTG1/119046540 [ACTB_G1].
- TLN1/TLN2 activates ACTB/ACTG1/119046540 [ACTB_G1].
- FLNA/FLNB activates ACTB/ACTG1/119046540 [ACTB_G1].
- The complex of PARVA/PARVB/PARVG + LIMS1 + ILK activates ACTB/ACTG1/119046540 [ACTB_G1] and ARHGEF6.
- ARHGEF6 activates RAC1 group (RAC1, RAC2, RAC3, 119051762 [RAC1]) and CDC42.
- CDC42 indirectly activates ACTB/ACTG1/119046540 [ACTB_G1].
- RAC1 group indirectly activates ACTB/ACTG1/119046540 [ACTB_G1].
- ACTN4/ACTN1 activates ACTB/ACTG1/119046540 [ACTB_G1].
- SRC activates PIK3R2 group (PIK3R2, PIK3R3, PIK3R1, PIK3CA, PIK3CB, PIK3CD).
- PIK3R2 group indirectly activates AKT2/AKT3/AKT1.
- AKT2/AKT3/AKT1 activates MTOR by phosphorylation.
- PTK2 activates PIK3R2 group.
- ILK inhibits GSK3B by phosphorylation.
- ILK activates AKT2/AKT3/AKT1 by phosphorylation.
- GSK3B inhibits CTNNB1 by phosphorylation.
- CTNNB1 indirectly activates CCND1/CCND2/CCND3.
- EGF group (EGF, VEGFC, VEGFD, HGF, IGF1, PDGFA, PDGFB, PGF, PDGFC, PDGFD, VEGFA, VEGFB) activates EGFR group (EGFR, ERBB2, FLT1, FLT4, IGF1R, KDR, MET, PDGFRA, PDGFRB, 119041773 [FLT1]).
- EGFR group binds NCK2.
- NCK2 binds LIMS1.

Genes
- PIK3CA (119043036): phosphatidylinositol 4,5-bisphosphate 3-kinase catalytic subunit alpha isoform [K00922; EC 2.7.1.153]
- PIK3CB (119044861): phosphatidylinositol 4,5-bisphosphate 3-kinase catalytic subunit beta isoform isoform X1 [K00922; EC 2.7.1.153]
- PIK3CD (119064089): phosphatidylinositol 4,5-bisphosphate 3-kinase catalytic subunit delta isoform isoform X1 [K00922; EC 2.7.1.153]
- CTNNB1 (119051448): catenin beta-1 [K02105]
- PIK3R2 (119046830): phosphatidylinositol 3-kinase regulatory subunit beta [K02649]
- PIK3R3 (119052227): phosphatidylinositol 3-kinase regulatory subunit gamma isoform X1 [K02649]
- PIK3R1 (119053288): phosphatidylinositol 3-kinase regulatory subunit alpha isoform X1 [K02649]
- GSK3B (119059198): glycogen synthase kinase-3 beta isoform X1 [K03083; EC 2.7.11.26]
- VWF (119060255): von Willebrand factor [K03900]
- FGA (119065899): fibrinogen alpha chain [K03903]
- FGB (119065902): fibrinogen beta chain [K03904]
- FGG (119065901): fibrinogen gamma chain [K03905]
- C3 (119063704): complement C3 [K03990]
- EGF (119057431): pro-epidermal growth factor isoform X1 [K04357]
- PDGFA (119043762): platelet-derived growth factor subunit A isoform X2 [K04359]
- EGFR (119057339): epidermal growth factor receptor isoform X1 [K04361; EC 2.7.10.1]
- PDGFRA (119054288): platelet-derived growth factor receptor alpha isoform X1 [K04363; EC 2.7.10.1]
- RAC1 (119041500): ras-related C3 botulinum toxin substrate 1 [K04392]
- 119051762: rho-related BTB domain-containing protein 1-like [K04392]
- CDC42 (119042192): cell division control protein 42 homolog isoform X1 [K04393]
- FLNA (119051411): filamin-A isoform X1 [K04437]
- AKT2 (119040479): RAC-beta serine/threonine-protein kinase [K04456; EC 2.7.11.1]
- AKT3 (119053408): RAC-gamma serine/threonine-protein kinase [K04456; EC 2.7.11.1]
- AKT1 (119063115): RAC-alpha serine/threonine-protein kinase [K04456; EC 2.7.11.1]
- CCND1 (119041888): G1/S-specific cyclin-D1 [K04503]
- THBS2 (119035004): thrombospondin-2 [K04659]
- THBS4 (119038319): thrombospondin-4 [K04659]
- THBS3 (119039777): thrombospondin-3 [K04659]
- COMP (119046872): cartilage oligomeric matrix protein isoform X1 [K04659]
- ERBB2 (119045758): receptor tyrosine-protein kinase erbB-2 isoform X2 [K05083; EC 2.7.10.1]
- IGF1R (119049802): insulin-like growth factor 1 receptor isoform X1 [K05087; EC 2.7.10.1]
- PDGFRB (119061365): platelet-derived growth factor receptor beta isoform X2 [K05089; EC 2.7.10.1]
- 119041773: vascular endothelial growth factor receptor kdr-like [K05096; EC 2.7.10.1]
- FLT1 (119064949): vascular endothelial growth factor receptor 1 [K05096; EC 2.7.10.1]
- FLT4 (119042619): vascular endothelial growth factor receptor 3 isoform X2 [K05097; EC 2.7.10.1]
- KDR (119044890): vascular endothelial growth factor receptor 2 [K05098; EC 2.7.10.1]
- MET (119038260): hepatocyte growth factor receptor isoform X1 [K05099; EC 2.7.10.1]
- VEGFA (119055590): vascular endothelial growth factor A [K05448]
- VEGFC (119050320): vascular endothelial growth factor C isoform X1 [K05449]
- VEGFD (119058362): vascular endothelial growth factor D isoform X1 [K05449]
- PDGFC (119034635): platelet-derived growth factor C [K05450]
- PDGFD (119046553): platelet-derived growth factor D isoform X1 [K05450]
- IGF1 (119060308): insulin-like growth factor I isoform X6 [K05459]
- HGF (119044937): hepatocyte growth factor isoform X1 [K05460]
- LAMC1 (119049616): laminin subunit gamma-1 [K05635]
- LAMB1 (119054873): laminin subunit beta-1 [K05636]
- LAMA1 (119034744): laminin subunit alpha-1 [K05637]
- LAMA2 (119051224): laminin subunit alpha-2 [K05637]
- CDH1 (119061846): cadherin-1 [K05689]
- ACTB (119041512): actin, cytoplasmic 1 [K05692]
- 119046540: actin-5C-like [K05692]
- ACTG1 (119058560): actin, cytoplasmic 2 [K05692]
- ACTN4 (119046722): alpha-actinin-4 isoform X1 [K05699]
- ACTN1 (119059083): alpha-actinin-1 isoform X1 [K05699]
- VCL (119038143): vinculin isoform X1 [K05700]
- SRC (119063248): proto-oncogene tyrosine-protein kinase Src [K05704; EC 2.7.10.2]
- FN1 (119062561): fibronectin isoform X1 [K05717]
- ITGAL (119041144): integrin alpha-L isoform X1 [K05718]
- ITGB1 (119043116): integrin beta-1 isoform X2 [K05719]
- PTK2 (119064798): focal adhesion kinase 1 isoform X3 [K05725; EC 2.7.10.2]
- ARHGEF6 (119058108): rho guanine nucleotide exchange factor 6 isoform X1 [K05729]
- PXN (119057411): paxillin isoform X5 [K05760]
- COL1A2 (119047354): collagen alpha-2(I) chain [K06236]
- COL1A1 (119052647): collagen alpha-1(I) chain [K06236]
- COL4A2 (119034569): collagen alpha-2(IV) chain [K06237]
- COL4A1 (119034570): collagen alpha-1(IV) chain [K06237]
- COL4A4 (119044741): collagen alpha-4(IV) chain [K06237]
- COL4A3 (119044742): collagen alpha-3(IV) chain [K06237]
- COL4A5 (119065191): collagen alpha-5(IV) chain [K06237]
- COL6A5 (119048300): collagen alpha-5(VI) chain [K06238]
- 119048301: collagen alpha-4(VI) chain-like isoform X1 [K06238]
- COL6A6 (119048382): collagen alpha-6(VI) chain-like [K06238]
- COL6A2 (119058739): collagen alpha-2(VI) chain isoform X1 [K06238]
- COL6A1 (119058770): collagen alpha-1(VI) chain [K06238]
- COL6A3 (119061014): collagen alpha-3(VI) chain [K06238]
- LAMA3 (119040973): laminin subunit alpha-3 isoform X1 [K06240]
- LAMA5 (119055338): laminin subunit alpha-5 [K06240]
- LAMA4 (119038658): laminin subunit alpha-4 [K06241]
- LAMB2 (119036578): laminin subunit beta-2 isoform X1 [K06243]
- LAMB3 (119043096): laminin subunit beta-3 [K06244]
- LAMB4 (119054867): laminin subunit beta-4 [K06245]
- LAMC2 (119049617): laminin subunit gamma-2 [K06246]
- LAMC3 (119059034): laminin subunit gamma-3 [K06247]
- RELN (119065619): reelin [K06249; EC 3.4.21.-]
- SPP1 (119040120): osteopontin [K06250]
- VTN (119062039): vitronectin [K06251]
- TNC (119044900): tenascin [K06252]
- TNN (119049520): tenascin-N [K06252]
- TNR (119049565): tenascin-R [K06252]
- TNXB (119053742): tenascin-X [K06252]
- IBSP (119040111): bone sialoprotein 2 [K06253]
- TLN1 (119048739): talin [K06271]
- TLN2 (119053442): talin [K06271]
- ILK (119041221): integrin-linked protein kinase isoform X1 [K06272; EC 2.7.11.1]
- PARVA (119050522): parvin [K06275]
- PARVB (119060301): parvin [K06275]
- PARVG (119060310): parvin [K06275]
- ITGAM (119038027): integrin alpha-M isoform X1 [K06461]
- ITGAX (119038034): LOW QUALITY PROTEIN: integrin alpha-X [K06462]
- ITGB2 (119058752): integrin beta-2 [K06464]
- ITGA2B (119061593): integrin alpha-IIb [K06476]
- ITGA1 (119049161): integrin alpha-1 [K06480]
- ITGA2 (119049164): integrin alpha-2 [K06481]
- ITGA3 (119052612): integrin alpha-3 [K06482]
- ITGA4 (119037762): integrin alpha-4 isoform X1 [K06483]
- ITGA5 (119059834): integrin alpha-5 [K06484]
- ITGA6 (119053637): integrin alpha-6 isoform X1 [K06485]
- ICAM3 (119037073): intercellular adhesion molecule 3 isoform X1 [K06486]
- ITGAV (119042993): integrin alpha-V isoform X1 [K06487]
- ICAM1 (119037076): intercellular adhesion molecule 1 [K06490]
- ITGB3 (119062621): integrin beta-3 [K06493]
- ICAM2 (119036292): intercellular adhesion molecule 2 isoform X1 [K06523]
- ITGAE (119040173): integrin alpha-E [K06524]
- ITGB4 (119058605): integrin beta-4 isoform X2 [K06525]
- VCAM1 (119054911): vascular cell adhesion protein 1 isoform X1 [K06527]
- ITGA7 (119048528): integrin alpha-7 isoform X1 [K06583]
- ITGA8 (119046313): integrin alpha-8 [K06584]
- ITGA9 (119051441): integrin alpha-9 isoform X1 [K06585]
- ITGA10 (119049402): LOW QUALITY PROTEIN: integrin alpha-10 [K06586]
- ITGA11 (119057120): integrin alpha-11 [K06587]
- ITGB5 (119039397): integrin beta-5 [K06588]
- ITGB6 (119045650): integrin beta-6 isoform X3 [K06589]
- ITGB7 (119043505): integrin beta-7 [K06590]
- ITGB8 (119062840): integrin beta-8 isoform X1 [K06591]
- MADCAM1 (119044618): mucosal addressin cell adhesion molecule 1 [K06779]
- NPNT (119056123): nephronectin [K06824]
- FBN1 (119057608): fibrillin-1 isoform X1 [K06825]
- MTOR (119064071): serine/threonine-protein kinase mTOR isoform X1 [K07203; EC 2.7.11.1]
- RAC2 (119060271): ras-related C3 botulinum toxin substrate 2 [K07860]
- RAC3 (119058595): ras-related C3 botulinum toxin substrate 3 isoform X1 [K07861]
- COL9A2 (119052319): collagen alpha-2(IX) chain [K08131]
- COL9A3 (119055362): collagen alpha-3(IX) chain [K08131]
- COL9A1 (119059066): LOW QUALITY PROTEIN: collagen alpha-1(IX) chain [K08131]
- CCND2 (119054859): G1/S-specific cyclin-D2 [K10151]
- CCND3 (119056484): G1/S-specific cyclin-D3 isoform X1 [K10152]
- TGFB1 (119058462): transforming growth factor beta-1 proprotein [K13375]
- THBS1 (119048145): thrombospondin-1 [K16857]
- VEGFB (119045456): vascular endothelial growth factor B isoform X3 [K16858]
- PGF (119035599): placenta growth factor isoform X1 [K16859]
- FERMT1 (119051193): fermitin family homolog 1 isoform X1 [K17082]
- FERMT2 (119057099): kindlin 2 [K17083]
- FERMT3 (119045452): kindlin 3 [K17084]
- PDGFB (119060441): platelet-derived growth factor subunit B [K17386]
- COL2A1 (119042061): collagen alpha-1(II) chain [K19719]
- NCK2 (119049510): NCK adaptor protein 2 [K19862]
- DMP1 (119052675): dentin matrix acidic phosphoprotein 1 [K23328]
- LIMS1 (119044131): LIM and senescent cell antigen-like-containing domain protein 1/2 [K23354]
- FRAS1 (119050645): extracelluar matrix protein FRAS1 [K23379]
- FREM2 (119044391): FRAS1-related extracelluar matrix protein 1/2 [K23380]
- DSPP (119052676): dentin sialophosphoprotein [K23573]
- FLNB (119043387): filamin-B [K27392]
